Organism: Leucocoprinus leucothites. Proteins placed by automatic annotation (unreviewed entries).

Sub-pathway: succinate from succinyl-CoA (ligase route)
Step 1 of 1: succinate--CoA ligase (ADP-forming) (EC 6.2.1.5). Genes: D9756_004148 (A0A8H5D974), D9756_004223 (A0A8H5D9C6)
  succinate + ATP + CoA = succinyl-CoA + ADP + phosphate [RHEA:17661]

Sub-pathway: fumarate from succinate (eukaryal route)
Step 1 of 1: succinate dehydrogenase (EC 1.3.5.1). Genes: D9756_008850 (A0A8H5CYW0), D9756_006966 (A0A8H5D6J0), D9756_001617 (A0A8H5G401)
  a quinone + succinate = fumarate + a quinol [RHEA:40523]

Pathway: tricarboxylic acid cycle (carbohydrate metabolism) in Leucocoprinus leucothites.
